5-phospho-alpha-D-ribose 1-diphosphate biosynthesis in Endomicrobium proavitum

Class: Metabolic intermediate biosynthesis. Proteins placed by automatic annotation (unreviewed entries).

Sub-pathway: 5-phospho-alpha-D-ribose 1-diphosphate from D-ribose 5-phosphate (route I)
Step 1 of 1: ribose-phosphate diphosphokinase (EC 2.7.6.1). Genes: prsA (Epro_1212, A0A0G3WIW6)
  D-ribose 5-phosphate + ATP = 5-phospho-alpha-D-ribose 1-diphosphate + AMP + H(+) [RHEA:15609]

Not placed at a step:
Member: phosphopentomutase (EC 5.4.2.7). Genes: deoB (Epro_0256, A0A0G3WIC5)
  alpha-D-ribose 1-phosphate = D-ribose 5-phosphate [RHEA:18793]
  2-deoxy-alpha-D-ribose 1-phosphate = 2-deoxy-D-ribose 5-phosphate [RHEA:27658]
